Organism: Microvirga thermotolerans. Proteins placed by automatic annotation (unreviewed entries).

Member: 6-carboxytetrahydropterin synthase (EC 4.1.2.50). Genes: GDR74_00685 (A0A5P9JT98)
  7,8-dihydroneopterin 3'-triphosphate + H2O = 6-carboxy-5,6,7,8-tetrahydropterin + triphosphate + acetaldehyde + 2 H(+) [RHEA:27966]

Pathway: 7-cyano-7-deazaguanine biosynthesis (purine metabolism) in Microvirga thermotolerans.
